Galactose metabolism in Monodon monoceros

Class: Carbohydrate metabolism. Proteins placed by automatic annotation (unreviewed entries).

Member: aldose 1-epimerase (EC 5.1.3.3). Genes: GALM (A0A8C6BUV7)
  alpha-D-glucose = beta-D-glucose [RHEA:10264]
  alpha-D-galactose = beta-D-galactose [RHEA:28675]
Member: UDP-glucose--hexose-1-phosphate uridylyltransferase (EC 2.7.7.12). Genes: GALT (A0A8C6C1A2)
  alpha-D-galactose 1-phosphate + UDP-alpha-D-glucose = alpha-D-glucose 1-phosphate + UDP-alpha-D-galactose [RHEA:13989]
Member: UDP-glucose 4-epimerase (EC 5.1.3.2); UDP-N-acetylglucosamine 4-epimerase (EC 5.1.3.7). Genes: GALE (A0A4U1FT09)
  UDP-alpha-D-glucose = UDP-alpha-D-galactose [RHEA:22168]
  UDP-N-acetyl-alpha-D-glucosamine = UDP-N-acetyl-alpha-D-galactosamine [RHEA:20517]
Member: aldose 1-epimerase (EC 5.1.3.3). Genes: GALM (A0A8C6BS76)
  alpha-D-galactose = beta-D-galactose [RHEA:28675]
